# External stimuli response > light > UV-B light > photoreceptor (UVR8)

Organism: Zoysia japonica ssp. nagirizaki
Source: MapMan bin assignment (PLAZA 5.0)

Genes assigned to this bin (2):
- Zjn_sc00006.1.g03000.1.am.mkhc
- Zjn_sc00058.1.g02280.1.sm.mkhc

Identifier: 26.1.3.1
Parent bin: External stimuli response > light > UV-B light
